One subsystem of EMBL GEMs Paraburkholderia xenovorans LB400, a genome-scale metabolic model of Paraburkholderia xenovorans LB400: 212 reactions and 194 genes (part 1 of 2).
The model file names no subsystems; reactions are grouped by the subsystem or pathway that their identifiers have in BiGG, VMH, KEGG or MetaCyc, so a group may be only a fragment of its pathway.

1. 2-Acyl-sn-glycero-3-phosphatidate (n-C12:0) transporter via facilitated diffusion (periplasm)
   2-dodecanoyl-sn-glycerol 3-phosphate [periplasm] → 2-dodecanoyl-sn-glycerol 3-phosphate [cytosol]
   Genes: WP_007181408.1

2. 2-Acyl-sn-glycero-3-phosphatidate (n-C14:0) transporter via facilitated diffusion (periplasm)
   2-tetradecanoyl-sn-glycerol 3-phosphate [periplasm] → 2-tetradecanoyl-sn-glycerol 3-phosphate [cytosol]
   Genes: WP_007181408.1

3. 2-Acyl-sn-glycero-3-phosphatidate (n-C14:1) transporter via facilitated diffusion (periplasm)
   2-tetradec-7-enoyl-sn-glycerol 3-phosphate [periplasm] → 2-tetradec-7-enoyl-sn-glycerol 3-phosphate [cytosol]
   Genes: WP_007181408.1

4. 2-Acyl-sn-glycero-3-phosphatidate (n-C16:0) transporter via facilitated diffusion (periplasm)
   2-hexadecanoyl-sn-glycerol 3-phosphate [periplasm] → 2-hexadecanoyl-sn-glycerol 3-phosphate [cytosol]
   Genes: WP_007181408.1

5. 2-Acyl-sn-glycero-3-phosphatidate (n-C16:1) transporter via facilitated diffusion (periplasm)
   2-hexadec-9-enoyl-sn-glycerol 3-phosphate [periplasm] → 2-hexadec-9-enoyl-sn-glycerol 3-phosphate [cytosol]
   Genes: WP_007181408.1

6. 2-Acyl-sn-glycero-3-phosphatidate (n-C18:0) transporter via facilitated diffusion (periplasm)
   2-octadecanoyl-sn-glycerol 3-phosphate [periplasm] → 2-octadecanoyl-sn-glycerol 3-phosphate [cytosol]
   Genes: WP_007181408.1

7. 2-Acyl-sn-glycero-3-phosphatidate (n-C18:1) transporter via facilitated diffusion (periplasm)
   2-octadec-11-enoyl-sn-glycerol 3-phosphate [periplasm] → 2-octadec-11-enoyl-sn-glycerol 3-phosphate [cytosol]
   Genes: WP_007181408.1

8. 2-Acyl-sn-glycero-3-phosphoethanolamine (n-C12:0) transporter via facilitated diffusion (periplasm)
   2-Acyl-sn-glycero-3-phosphoethanolamine (n-C12:0) [periplasm] → 2-Acyl-sn-glycero-3-phosphoethanolamine (n-C12:0) [cytosol]
   Genes: WP_007181408.1

9. 2-Acyl-sn-glycero-3-phosphoethanolamine (n-C14:0) transporter via facilitated diffusion (periplasm)
   2-Acyl-sn-glycero-3-phosphoethanolamine (n-C14:0) [periplasm] → 2-Acyl-sn-glycero-3-phosphoethanolamine (n-C14:0) [cytosol]
   Genes: WP_007181408.1

10. 2-Acyl-sn-glycero-3-phosphoethanolamine (n-C14:1) transporter via facilitated diffusion (periplasm)
   2-Acyl-sn-glycero-3-phosphoethanolamine (n-C14:1) [periplasm] → 2-Acyl-sn-glycero-3-phosphoethanolamine (n-C14:1) [cytosol]
   Genes: WP_007181408.1

11. 2-Acyl-sn-glycero-3-phosphoethanolamine (n-C16:0) transporter via facilitated diffusion (periplasm)
   2-Acyl-sn-glycero-3-phosphoethanolamine (n-C16:0) [periplasm] → 2-Acyl-sn-glycero-3-phosphoethanolamine (n-C16:0) [cytosol]
   Genes: WP_007181408.1

12. 2-Acyl-sn-glycero-3-phosphoethanolamine (n-C16:1) transporter via facilitated diffusion (periplasm)
   2-Acyl-sn-glycero-3-phosphoethanolamine (n-C16:1) [periplasm] → 2-Acyl-sn-glycero-3-phosphoethanolamine (n-C16:1) [cytosol]
   Genes: WP_007181408.1

13. 2-Acyl-sn-glycero-3-phosphoethanolamine (n-C18:0) transporter via facilitated diffusion (periplasm)
   2-Acyl-sn-glycero-3-phosphoethanolamine (n-C18:0) [periplasm] → 2-Acyl-sn-glycero-3-phosphoethanolamine (n-C18:0) [cytosol]
   Genes: WP_007181408.1

14. 2-Acyl-sn-glycero-3-phosphoethanolamine (n-C18:1) transporter via facilitated diffusion (periplasm)
   2-Acyl-sn-glycero-3-phosphoethanolamine (n-C18:1) [periplasm] → 2-Acyl-sn-glycero-3-phosphoethanolamine (n-C18:1) [cytosol]
   Genes: WP_007181408.1

15. 2-Acyl-sn-glycero-3-phosphoglycerol (n-C12:0) transporter via facilitated diffusion (periplasm)
   2-Acyl-sn-glycero-3-phosphoglycerol (n-C12:0) [periplasm] → 2-Acyl-sn-glycero-3-phosphoglycerol (n-C12:0) [cytosol]
   Genes: WP_007181408.1

16. 2-Acyl-sn-glycero-3-phosphoglycerol (n-C14:0) transporter via facilitated diffusion (periplasm)
   2-Acyl-sn-glycero-3-phosphoglycerol (n-C14:0) [periplasm] → 2-Acyl-sn-glycero-3-phosphoglycerol (n-C14:0) [cytosol]
   Genes: WP_007181408.1

17. 2-Acyl-sn-glycero-3-phosphoglycerol (n-C14:1) transporter via facilitated diffusion (periplasm)
   2-Acyl-sn-glycero-3-phosphoglycerol (n-C14:1) [periplasm] → 2-Acyl-sn-glycero-3-phosphoglycerol (n-C14:1) [cytosol]
   Genes: WP_007181408.1

18. 2-Acyl-sn-glycero-3-phosphoglycerol (n-C16:0) transporter via facilitated diffusion (periplasm)
   2-Acyl-sn-glycero-3-phosphoglycerol (n-C16:0) [periplasm] → 2-Acyl-sn-glycero-3-phosphoglycerol (n-C16:0) [cytosol]
   Genes: WP_007181408.1

19. 2-Acyl-sn-glycero-3-phosphoglycerol (n-C16:1) transporter via facilitated diffusion (periplasm)
   2-Acyl-sn-glycero-3-phosphoglycerol (n-C16:1) [periplasm] → 2-Acyl-sn-glycero-3-phosphoglycerol (n-C16:1) [cytosol]
   Genes: WP_007181408.1

20. 2-Acyl-sn-glycero-3-phosphoglycerol (n-C18:0) transporter via facilitated diffusion (periplasm)
   2-Acyl-sn-glycero-3-phosphoglycerol (n-C18:0) [periplasm] → 2-Acyl-sn-glycero-3-phosphoglycerol (n-C18:0) [cytosol]
   Genes: WP_007181408.1

21. 2-Acyl-sn-glycero-3-phosphoglycerol (n-C18:1) transporter via facilitated diffusion (periplasm)
   2-Acyl-sn-glycero-3-phosphoglycerol (n-C18:1) [periplasm] → 2-Acyl-sn-glycero-3-phosphoglycerol (n-C18:1) [cytosol]
   Genes: WP_007181408.1

22. 2DHGLCNkt tpp
   H+ [periplasm] + 2-Dehydro-D-gluconate [periplasm] → H+ [cytosol] + 2-Dehydro-D-gluconate [cytosol]
   Genes: WP_011488593.1

23. 3,4DHBZ1t LPAREN pp RPAREN
   H+ [periplasm] + 3,4-Dihydroxybenzoate [periplasm] ⇌ H+ [cytosol] + 3,4-Dihydroxybenzoate [cytosol]
   Genes: WP_011491043.1

24. DHCINM transport via diffusion   periplasm
   3,4-Dihydroxy-trans-cinnamate [periplasm] ⇌ 3,4-Dihydroxy-trans-cinnamate [cytosol]

25. 3OXOADPt LPAREN pp RPAREN
   H+ [periplasm] + 3-Oxoadipate [periplasm] ⇌ H+ [cytosol] + 3-Oxoadipate [cytosol]
   Genes: WP_011488587.1

26. 4 hydroxyphenylacetate transport in via proton symport periplasm
   H+ [periplasm] + 4-Hydroxyphenylacetate [periplasm] → H+ [cytosol] + 4-Hydroxyphenylacetate [cytosol]
   Genes: WP_007179442.1 or WP_011489255.1 or WP_011491681.1 or WP_011491764.1 or WP_011492234.1 or WP_011494172.1

27. N-Acetyl-D-glucosamine transport via PEP:Pyr PTS  (periplasm)
   Phosphoenolpyruvate [cytosol] + N-Acetyl-D-glucosamine [periplasm] → N-Acetyl-D-glucosamine 6-phosphate [cytosol] + Pyruvate [cytosol]
   Genes: WP_007179472.1 and WP_011486681.1 and WP_038457035.1

28. Pyruvate reversible transport via proton symport (periplasm)
   H+ [periplasm] + Pyruvate [periplasm] ⇌ H+ [cytosol] + Pyruvate [cytosol]
   Genes: WP_011487582.1

29. O-Acetyl-L-serine export via facilitated transport
   O-Acetyl-L-serine [cytosol] → O-Acetyl-L-serine [periplasm]
   Genes: WP_011489686.1 or WP_011492574.1

30. Acetate reversible transport via proton symport (periplasm)
   Acetate [periplasm] + H+ [periplasm] ⇌ Acetate [cytosol] + H+ [cytosol]
   Genes: WP_011486643.1 or WP_011487582.1

31. Na+/Acetate symport (periplasm)
   Acetate [periplasm] + Sodium [periplasm] ⇌ Acetate [cytosol] + Sodium [cytosol]
   Genes: WP_011487582.1

32. Adenine transport via proton symport (reversible) (periplasm)
   Adenine [periplasm] + H+ [periplasm] ⇌ Adenine [cytosol] + H+ [cytosol]
   Genes: WP_011492191.1

33. 2-oxoglutarate reversible transport via symport (periplasm)
   2-Oxoglutarate [periplasm] + H+ [periplasm] ⇌ 2-Oxoglutarate [cytosol] + H+ [cytosol]
   Genes: WP_011488567.1 or WP_011493389.1

34. D-alanyl-D-alanine (DalaDala) transport via ABC system (periplasm)
   ATP [cytosol] + H2O [cytosol] + D-Alanyl-D-alanine [periplasm] → ADP [cytosol] + D-Alanyl-D-alanine [cytosol] + H+ [cytosol] + Phosphate [cytosol]
   Genes: (WP_011488907.1 and WP_011490168.1 and WP_011490169.1 and WP_011490170.1 and WP_011490172.1) or (WP_011490168.1 and WP_011490169.1 and WP_011490170.1 and WP_011490171.1 and WP_011490172.1)

35. Allantoin transport in via proton symport (periplasm)
   Allantoin [periplasm] + H+ [periplasm] ⇌ Allantoin [cytosol] + H+ [cytosol]
   Genes: WP_011488644.1

36. L-asparagine reversible transport via proton symport (periplasm)
   L-Asparagine [periplasm] + H+ [periplasm] ⇌ L-Asparagine [cytosol] + H+ [cytosol]

37. Arsenite transporter via sodium antiport (periplasm)
   Arsenite [cytosol] + Sodium [periplasm] → Sodium [cytosol] + Arsenite [periplasm]
   Genes: WP_011492918.1

38. L-aspartate transport via ABC system (periplasm), EC 3.6.3.21
   ATP [cytosol] + H2O [cytosol] + L-Aspartate [periplasm] → ADP [cytosol] + L-Aspartate [cytosol] + H+ [cytosol] + Phosphate [cytosol]
   Genes: (WP_007180417.1 and WP_011489210.1 and WP_011493314.1 and WP_040123788.1) or (WP_007180417.1 and WP_011489816.1 and WP_011489817.1 and WP_011489818.1)

39. Aspartate transport via proton symport (2 H) (periplasm)
   L-Aspartate [periplasm] + 2 H+ [periplasm] → L-Aspartate [cytosol] + 2 H+ [cytosol]
   Genes: WP_011486643.1

40. Butanol transport via proton symport (periplasm)
   H+ [periplasm] + Butanol [periplasm] ⇌ H+ [cytosol] + Butanol [cytosol]

41. Butanesulfonate transport via ABC system (periplasm)
   ATP [cytosol] + H2O [cytosol] + Butanesulfonate [periplasm] → ADP [cytosol] + Butanesulfonate [cytosol] + H+ [cytosol] + Phosphate [cytosol]
   Genes: (WP_007175810.1 and WP_011492771.1 and WP_011493896.1) or (WP_011486633.1 and WP_011492552.1 and WP_011492554.1) or (WP_011490948.1 and WP_038456285.1 and WP_038457995.1) or (WP_011491750.1 and WP_011491751.1 and WP_011493898.1)

42. Butyrate transport via proton symport, reversible (periplasm)
   Butyrate (n-C4:0) [periplasm] + H+ [periplasm] ⇌ Butyrate (n-C4:0) [cytosol] + H+ [cytosol]
   Genes: WP_011487582.1

43. Butyrate transport via sodium symport (periplasm)
   Butyrate (n-C4:0) [periplasm] + Sodium [periplasm] → Butyrate (n-C4:0) [cytosol] + Sodium [cytosol]
   Genes: WP_011487582.1

44. Benzoate transport in via proton symport (periplasm)
   H+ [periplasm] + Benzoate [periplasm] → H+ [cytosol] + Benzoate [cytosol]
   Genes: WP_011486643.1 or WP_011489370.1

45. Calcium transport via ABC system (periplasm), EC 3.6.3.8
   ATP [cytosol] + H2O [cytosol] + Calcium [periplasm] → ADP [cytosol] + Calcium [cytosol] + H+ [cytosol] + Phosphate [cytosol]
   Genes: WP_011491775.1

46. L-Cysteinylglycine (Cys-Gly) transport via ABC system (periplasm)
   ATP [cytosol] + H2O [cytosol] + Cys-Gly [periplasm] → ADP [cytosol] + Cys-Gly [cytosol] + H+ [cytosol] + Phosphate [cytosol]
   Genes: (WP_011488907.1 and WP_011490168.1 and WP_011490169.1 and WP_011490170.1 and WP_011490172.1) or (WP_011490168.1 and WP_011490169.1 and WP_011490170.1 and WP_011490171.1 and WP_011490172.1)

47. Choline transport via ABC system (periplasm)
   ATP [cytosol] + H2O [cytosol] + Choline [periplasm] → ADP [cytosol] + Choline [cytosol] + H+ [cytosol] + Phosphate [cytosol]
   Genes: (WP_011490390.1 and WP_011490391.1 and WP_011490393.1) or (WP_011490391.1 and WP_011490392.1 and WP_011490393.1)

48. CITt kt
   Citrate [periplasm] + H+ [periplasm] → Citrate [cytosol] + H+ [cytosol]
   Genes: WP_011491058.1

49. CO2 transporter via diffusion (periplasm)
   CO2 [periplasm] ⇌ CO2 [cytosol]
   Genes: none (spontaneous)

50. Conyferyl alcohol transport via diffusion   periplasm
   Coniferol [periplasm] ⇌ Coniferol [cytosol]

51. L-carnitine transport via ABC system (periplasm)
   ATP [cytosol] + H2O [cytosol] + L-Carnitine [periplasm] → ADP [cytosol] + L-Carnitine [cytosol] + H+ [cytosol] + Phosphate [cytosol]
   Genes: (WP_011490390.1 and WP_011490391.1 and WP_011490393.1) or (WP_011490391.1 and WP_011490392.1 and WP_011490393.1)

52. L-carnitine outward transport (H+ antiport)
   L-Carnitine [periplasm] + H+ [periplasm] ⇌ L-Carnitine [cytosol] + H+ [cytosol]
   Genes: WP_011492385.1 or WP_038458692.1

53. D-carnitine transport via ABC system (periplasm)
   ATP [cytosol] + H2O [cytosol] + D-Carnitine [periplasm] → ADP [cytosol] + D-Carnitine [cytosol] + H+ [cytosol] + Phosphate [cytosol]

54. D-carnitine outward transport (H+ antiport)
   D-Carnitine [periplasm] + H+ [periplasm] ⇌ D-Carnitine [cytosol] + H+ [cytosol]
   Genes: WP_011492385.1 or WP_038458692.1

55. Chromate transport via ABC system (periplasm)
   ATP [cytosol] + H2O [cytosol] + Chromate [periplasm] → ADP [cytosol] + H+ [cytosol] + Phosphate [cytosol] + Chromate [cytosol]
   Genes: WP_007182123.1 and WP_011488155.1 and WP_011488156.1 and WP_038457984.1

56. Crotonobetaine transport via ABC system (periplasm)
   ATP [cytosol] + H2O [cytosol] + Crotonobetaine [periplasm] → ADP [cytosol] + Crotonobetaine [cytosol] + H+ [cytosol] + Phosphate [cytosol]

57. Cronobetaine outward transport (H+ antiport)
   Crotonobetaine [periplasm] + H+ [periplasm] ⇌ Crotonobetaine [cytosol] + H+ [cytosol]
   Genes: WP_011492385.1 or WP_038458692.1

58. D-alanine transport in via proton symport (periplasm)
   D-Alanine [periplasm] + H+ [periplasm] → D-Alanine [cytosol] + H+ [cytosol]

59. D-lactate transport via proton symport (periplasm)
   H+ [periplasm] + D-Lactate [periplasm] ⇌ H+ [cytosol] + D-Lactate [cytosol]
   Genes: WP_011489080.1

60. Ethanesulfonate transport via ABC system (periplasm)
   ATP [cytosol] + H2O [cytosol] + Ethanesulfonate [periplasm] → ADP [cytosol] + Ethanesulfonate [cytosol] + H+ [cytosol] + Phosphate [cytosol]
   Genes: (WP_007175810.1 and WP_011492771.1 and WP_011493896.1) or (WP_011490948.1 and WP_038456285.1 and WP_038457995.1) or (WP_011491750.1 and WP_011491751.1 and WP_011493898.1) or (WP_011492552.1 and WP_011492554.1 and WP_011493272.1) or (WP_011493186.1 and WP_038456285.1 and WP_038457995.1)

61. Ethanol reversible transport via diffusion (periplasm)
   Ethanol [periplasm] ⇌ Ethanol [cytosol]
   Genes: none (spontaneous)

62. Fatty-acid--CoA ligase (isobutanoate transport via vectoral Co-A coupling)
   ATP [cytosol] + Coenzyme A [cytosol] + H+ [periplasm] + Isobutyrate [periplasm] → AMP [cytosol] + H+ [cytosol] + Diphosphate [cytosol] + Isobutyryl-CoA [cytosol]
   Genes: WP_011493582.1

63. Fatty-acid--CoA ligase (butanoate transport via vectoral Co-A coupling)
   ATP [cytosol] + Coenzyme A [cytosol] + Butyrate (n-C4:0) [periplasm] + H+ [periplasm] → AMP [cytosol] + Butanoyl-CoA [cytosol] + H+ [cytosol] + Diphosphate [cytosol]
   Genes: WP_011493582.1

64. Fatty-acid--CoA ligase (isovalerate transport via vectoral Co-A coupling)
   ATP [cytosol] + Coenzyme A [cytosol] + H+ [periplasm] + 3-Methylbutanoic acid [periplasm] → AMP [cytosol] + H+ [cytosol] + Diphosphate [cytosol] + Isovaleryl-CoA [cytosol]
   Genes: WP_011493582.1

65. Iron (III) transport via ABC system (GTP) (periplasm)
   GTP [cytosol] + H2O [cytosol] + Fe3+ [periplasm] → Fe3+ [cytosol] + GDP [cytosol] + H+ [cytosol] + Phosphate [cytosol]
   Genes: WP_011489383.1

66. Enterochelin transport (secretion)
   Enterochelin [cytosol] + H+ [periplasm] → H+ [cytosol] + Enterochelin [periplasm]
   Genes: WP_011487662.1

67. Fumarate transport via proton symport (2 H) (periplasm)
   Fumarate [periplasm] + 2 H+ [periplasm] → Fumarate [cytosol] + 2 H+ [cytosol]
   Genes: WP_011486643.1

68. Sn-glycerol-3-phosphocholine transport via ABC system (periplasm)
   ATP [cytosol] + H2O [cytosol] + Sn-Glycero-3-phosphocholine [periplasm] → ADP [cytosol] + Sn-Glycero-3-phosphocholine [cytosol] + H+ [cytosol] + Phosphate [cytosol]
   Genes: WP_011489952.1 and WP_011489953.1 and WP_011489954.1 and WP_011489955.1

69. Sn-glycerol-3-phosphoethanolamine transport via ABC system (periplasm)
   ATP [cytosol] + H2O [cytosol] + Sn-Glycero-3-phosphoethanolamine [periplasm] → ADP [cytosol] + Sn-Glycero-3-phosphoethanolamine [cytosol] + H+ [cytosol] + Phosphate [cytosol]
   Genes: WP_011489952.1 and WP_011489953.1 and WP_011489954.1 and WP_011489955.1

70. Sn-glycerol-3-phosphoglycerol transport via ABC system (periplasm)
   ATP [cytosol] + H2O [cytosol] + Glycerophosphoglycerol [periplasm] → ADP [cytosol] + Glycerophosphoglycerol [cytosol] + H+ [cytosol] + Phosphate [cytosol]
   Genes: WP_011489952.1 and WP_011489953.1 and WP_011489954.1 and WP_011489955.1

71. Sn-glycerol-3-phosphoethanolamine transport via ABC system (periplasm)
   ATP [cytosol] + H2O [cytosol] + Sn-Glycero-3-phospho-1-inositol [periplasm] → ADP [cytosol] + Sn-Glycero-3-phospho-1-inositol [cytosol] + H+ [cytosol] + Phosphate [cytosol]
   Genes: WP_011489952.1 and WP_011489953.1 and WP_011489954.1 and WP_011489955.1

72. Sn-glycerol-3-phosphoserine transport via ABC system (periplasm)
   ATP [cytosol] + H2O [cytosol] + Glycerophosphoserine [periplasm] → ADP [cytosol] + Glycerophosphoserine [cytosol] + H+ [cytosol] + Phosphate [cytosol]
   Genes: WP_011489952.1 and WP_011489953.1 and WP_011489954.1 and WP_011489955.1

73. D-galactonate transport via proton symport (periplasm)
   D-Galactonate [periplasm] + H+ [periplasm] → D-Galactonate [cytosol] + H+ [cytosol]
   Genes: WP_011492372.1

74. D-galactarte transport via proton symport, reversible (periplasm)
   D-Galactarate [periplasm] + H+ [periplasm] ⇌ D-Galactarate [cytosol] + H+ [cytosol]
   Genes: WP_011491510.1 or WP_011492372.1

75. D-galacturonate transport via proton symport, reversible (periplasm)
   D-Galacturonate [periplasm] + H+ [periplasm] ⇌ D-Galacturonate [cytosol] + H+ [cytosol]
   Genes: WP_011491507.1 or WP_011493763.1

76. D-glucose transport via ABC system (periplasm), EC 3.6.3.17
   ATP [cytosol] + H2O [cytosol] + D-Glucose [periplasm] → ADP [cytosol] + D-Glucose [cytosol] + H+ [cytosol] + Phosphate [cytosol]
   Genes: WP_011487282.1 and WP_011487283.1 and WP_011487284.1 and WP_011487285.1

77. D-gluconate transport via proton symport, reversible (periplasm)
   D-Gluconate [periplasm] + H+ [periplasm] ⇌ D-Gluconate [cytosol] + H+ [cytosol]
   Genes: WP_011489824.1

78. D-glucarate transport via proton symport, reversible (periplasm)
   D-Glucarate [periplasm] + H+ [periplasm] ⇌ D-Glucarate [cytosol] + H+ [cytosol]
   Genes: WP_011491510.1 or WP_011492372.1

79. D-glucose transport in via proton symport (periplasm)
   D-Glucose [periplasm] + H+ [periplasm] → D-Glucose [cytosol] + H+ [cytosol]
   Genes: WP_007179394.1 or WP_011492275.1

80. D-glucuronate transport via proton symport, reversible (periplasm)
   D-Glucuronate [periplasm] + H+ [periplasm] ⇌ D-Glucuronate [cytosol] + H+ [cytosol]
   Genes: WP_011491507.1 or WP_011493763.1

81. L-glutamine transport via ABC system (periplasm), EC 3.6.3.21
   ATP [cytosol] + H2O [cytosol] + L-Glutamine [periplasm] → ADP [cytosol] + L-Glutamine [cytosol] + H+ [cytosol] + Phosphate [cytosol]
   Genes: (WP_011491290.1 and WP_011494271.1) or (WP_007176882.1 and WP_011491289.1 and WP_011493861.1) or (WP_011491289.1 and WP_011493838.1 and WP_011493861.1)

82. L-glutamate transport via ABC system (periplasm), EC 3.6.3.21
   ATP [cytosol] + H2O [cytosol] + L-Glutamate [periplasm] → ADP [cytosol] + L-Glutamate [cytosol] + H+ [cytosol] + Phosphate [cytosol]
   Genes: (WP_007180417.1 and WP_011489210.1 and WP_011493314.1 and WP_040123788.1) or (WP_007180417.1 and WP_011489816.1 and WP_011489817.1 and WP_011489818.1)

83. 4-aminobutyrate/glutamate antiport (periplasm)
   4-Aminobutanoate [cytosol] + L-Glutamate [periplasm] ⇌ L-Glutamate [cytosol] + 4-Aminobutanoate [periplasm]
   Genes: WP_011486977.1

84. Glycine betaine transport via ABC system (periplasm)
   ATP [cytosol] + H2O [cytosol] + Glycine betaine [periplasm] → ADP [cytosol] + Glycine betaine [cytosol] + H+ [cytosol] + Phosphate [cytosol]
   Genes: (WP_011490390.1 and WP_011490391.1 and WP_011490393.1) or (WP_011490391.1 and WP_011490392.1 and WP_011490393.1)

85. Glycine betaine transport via proton symport (periplasm)
   Glycine betaine [periplasm] + H+ [periplasm] → Glycine betaine [cytosol] + H+ [cytosol]
   Genes: WP_038458692.1

86. Sn-Glycerol 2-phosphate transport via ABC system (periplasm)
   ATP [cytosol] + H2O [cytosol] + Glycerol 2-phosphate [periplasm] → ADP [cytosol] + Glycerol 2-phosphate [cytosol] + H+ [cytosol] + Phosphate [cytosol]
   Genes: WP_011489952.1 and WP_011489953.1 and WP_011489954.1 and WP_011489955.1

87. Sn-Glycerol 3-phosphate transport via ABC system (periplasm), EC 3.6.3.20
   ATP [cytosol] + H2O [cytosol] + Glycerol 3-phosphate [periplasm] → ADP [cytosol] + Glycerol 3-phosphate [cytosol] + H+ [cytosol] + Phosphate [cytosol]
   Genes: WP_011489952.1 and WP_011489953.1 and WP_011489954.1 and WP_011489955.1

88. D-glycerate transport via proton symport, reversible (periplasm)
   (R)-Glycerate [periplasm] + H+ [periplasm] ⇌ (R)-Glycerate [cytosol] + H+ [cytosol]
   Genes: WP_011491510.1 or WP_011492372.1

89. Glycolate transport via proton symport, reversible (periplasm)
   Glycolate [periplasm] + H+ [periplasm] ⇌ Glycolate [cytosol] + H+ [cytosol]
   Genes: WP_011489080.1

90. Glycerol transport via channel (periplasm)
   Glycerol [cytosol] ⇌ Glycerol [periplasm]
   Genes: none (spontaneous)

91. Glycine transport in via sodium symport (periplasm)
   Glycine [periplasm] + Sodium [periplasm] → Glycine [cytosol] + Sodium [cytosol]

92. Guanine transport via diffusion (periplasm)
   Guanine [periplasm] ⇌ Guanine [cytosol]

93. H2O transport via diffusion (periplasm)
   H2O [periplasm] ⇌ H2O [cytosol]
   Genes: WP_011490231.1 (can also be spontaneous)

94. Hydrogen transport diffusion (periplasm)
   H2 [periplasm] ⇌ H2 [cytosol]
   Genes: none (spontaneous)

95. 3-hydroxycinnamic acid transport via proton symport, reversible (periplasm)
   3-hydroxycinnamic acid [periplasm] + H+ [periplasm] ⇌ 3-hydroxycinnamic acid [cytosol] + H+ [cytosol]
   Genes: WP_011491024.1

96. L-histidine transport via ABC system (periplasm), EC 3.6.3.21
   ATP [cytosol] + H2O [cytosol] + L-Histidine [periplasm] → ADP [cytosol] + H+ [cytosol] + L-Histidine [cytosol] + Phosphate [cytosol]
   Genes: (WP_011491290.1 and WP_011494271.1) or (WP_007175819.1 and WP_007182393.1 and WP_011487334.1 and WP_011491156.1) or (WP_007175819.1 and WP_007182393.1 and WP_011491156.1 and WP_038456497.1) or (WP_007175819.1 and WP_011487333.1 and WP_011487334.1 and WP_011491156.1)

97. L-histidine reversible transport via proton symport (periplasm)
   H+ [periplasm] + L-Histidine [periplasm] ⇌ H+ [cytosol] + L-Histidine [cytosol]
   Genes: WP_011489598.1

98. 3-(3-hydroxyphenyl)propionate transport via proton symport, reversible (periplasm)
   3-(3-hydroxy-phenyl)propionate [periplasm] + H+ [periplasm] ⇌ 3-(3-hydroxy-phenyl)propionate [cytosol] + H+ [cytosol]
   Genes: WP_011491024.1

99. Hypoxanthine transport (periplasm)
   Hypoxanthine [periplasm] ⇌ Hypoxanthine [cytosol]

100. ICITt kt
   H+ [periplasm] + Isocitrate [periplasm] ⇌ H+ [cytosol] + Isocitrate [cytosol]
   Genes: WP_011491058.1

101. L-isoleucine transport via ABC system (periplasm)
   ATP [cytosol] + H2O [cytosol] + L-Isoleucine [periplasm] → ADP [cytosol] + H+ [cytosol] + L-Isoleucine [cytosol] + Phosphate [cytosol]
   Genes: (WP_007182229.1 and WP_011489617.1 and WP_011489618.1 and WP_011493406.1 and WP_038457076.1) or (WP_011487074.1 and WP_011487909.1 and WP_011489615.1 and WP_011489616.1 and WP_011490303.1) or (WP_011487751.1 and WP_011489618.1 and WP_011490300.1 and WP_011490797.1 and WP_011493995.1) or (WP_011487908.1 and WP_011489617.1 and WP_011490279.1 and WP_011493404.1 and WP_011493995.1) or (WP_011489616.1 and WP_011489617.1 and WP_011489618.1 and WP_011493284.1 and WP_038457076.1) or (WP_011489618.1 and WP_011490300.1 and WP_011490797.1 and WP_011493276.1 and WP_011493995.1) or (WP_011490300.1 and WP_011490797.1 and WP_011493276.1 and WP_011493404.1 and WP_011493995.1) or (WP_011490797.1 and WP_011493276.1 and WP_011493404.1 and WP_011493406.1 and WP_011493995.1)

102. Isethionate transport via ABC system (periplasm)
   ATP [cytosol] + H2O [cytosol] + Isethionic acid [periplasm] → ADP [cytosol] + H+ [cytosol] + Isethionic acid [cytosol] + Phosphate [cytosol]
   Genes: (WP_007175810.1 and WP_011492771.1 and WP_011493896.1) or (WP_011486633.1 and WP_011492552.1 and WP_011492554.1) or (WP_011490948.1 and WP_038456285.1 and WP_038457995.1) or (WP_011491750.1 and WP_011491751.1 and WP_011493898.1) or (WP_011492552.1 and WP_011492554.1 and WP_011493272.1) or (WP_011493186.1 and WP_038456285.1 and WP_038457995.1)

103. KDO(2)-lipid IV A transport via ABC system (periplasm)
   ATP [cytosol] + H2O [cytosol] + KDO(2)-lipid IV(A) [cytosol] → ADP [cytosol] + H+ [cytosol] + Phosphate [cytosol] + KDO(2)-lipid IV(A) [periplasm]
   Genes: WP_011487426.1 or WP_038456981.1

104. L-alanyl-D-glutamate transport in via proton symport (periplasm)
   L-alanine-D-glutamate [periplasm] + H+ [periplasm] → L-alanine-D-glutamate [cytosol] + H+ [cytosol]
   Genes: WP_011492492.1

105. L-alanyl-L-glutamate transport in via proton symport (periplasm)
   L-alanine-L-glutamate [periplasm] + H+ [periplasm] → L-alanine-L-glutamate [cytosol] + H+ [cytosol]
   Genes: WP_011492492.1

106. L-cysteate transport via ABC system (periplasm)
   ATP [cytosol] + H2O [cytosol] + L-Cysteate [periplasm] → ADP [cytosol] + H+ [cytosol] + Phosphate [cytosol] + L-Cysteate [cytosol]
   Genes: (WP_007175810.1 and WP_011492771.1 and WP_011493896.1) or (WP_011491750.1 and WP_011491751.1 and WP_011493898.1)

107. L-leucine transport via ABC system (periplasm)
   ATP [cytosol] + H2O [cytosol] + L-Leucine [periplasm] → ADP [cytosol] + H+ [cytosol] + L-Leucine [cytosol] + Phosphate [cytosol]
   Genes: (WP_011487908.1 and WP_011489617.1 and WP_011493404.1 and WP_011493995.1) or (WP_007182229.1 and WP_011489617.1 and WP_011489618.1 and WP_011493406.1 and WP_038457076.1) or (WP_011487074.1 and WP_011487909.1 and WP_011489615.1 and WP_011489616.1 and WP_011490303.1) or (WP_011487751.1 and WP_011489618.1 and WP_011490300.1 and WP_011490797.1 and WP_011493995.1) or (WP_011487908.1 and WP_011489617.1 and WP_011490279.1 and WP_011493404.1 and WP_011493995.1) or (WP_011489616.1 and WP_011489617.1 and WP_011489618.1 and WP_011493284.1 and WP_038457076.1) or (WP_011489618.1 and WP_011490300.1 and WP_011490797.1 and WP_011493276.1 and WP_011493995.1) or (WP_011489618.1 and WP_011490300.1 and WP_011490797.1 and WP_011493995.1 and WP_038457076.1) or (WP_011490300.1 and WP_011490797.1 and WP_011493276.1 and WP_011493404.1 and WP_011493995.1) or (WP_011490300.1 and WP_011490797.1 and WP_011493404.1 and WP_011493995.1 and WP_038457076.1) or (WP_011490797.1 and WP_011493276.1 and WP_011493404.1 and WP_011493406.1 and WP_011493995.1) or (WP_011490797.1 and WP_011493404.1 and WP_011493406.1 and WP_011493995.1 and WP_038457076.1)

108. L-lactate reversible transport via proton symport (periplasm)
   H+ [periplasm] + L-Lactate [periplasm] ⇌ H+ [cytosol] + L-Lactate [cytosol]
   Genes: WP_011489080.1

109. D-Malate transport via proton symport (2 H) (periplasm)
   2 H+ [periplasm] + D-Malate [periplasm] → 2 H+ [cytosol] + D-Malate [cytosol]
   Genes: WP_011486643.1

110. Methanol reversible transport via diffusion (periplasm)
   Methanol [periplasm] ⇌ Methanol [cytosol]
   Genes: none (spontaneous)

111. Methanesulfonate transport via ABC system (periplasm)
   ATP [cytosol] + H2O [cytosol] + Methanesulfonate [periplasm] → ADP [cytosol] + H+ [cytosol] + Methanesulfonate [cytosol] + Phosphate [cytosol]
   Genes: (WP_007175810.1 and WP_011492771.1 and WP_011493896.1) or (WP_011490948.1 and WP_038456285.1 and WP_038457995.1) or (WP_011491750.1 and WP_011491751.1 and WP_011493898.1) or (WP_011492552.1 and WP_011492554.1 and WP_011493272.1) or (WP_011493186.1 and WP_038456285.1 and WP_038457995.1)

Subsystem: Transport, Inner Membrane